L-homoserine biosynthesis

Organism: Zea mays M37W
Source: MaizeGDB_E2P2_M37W E2P2 pathway table (computationally predicted pathway/genome database)

Identifier: HOMOSERSYN-PWY
Pathway class: Other Amino Acid Biosynthesis
Linked pathways: L-homoserine -> L-methionine biosynthesis I -> L-threonine biosynthesis; L-homoserine -> L-threonine biosynthesis -> L-methionine biosynthesis I; L-aspartate -> L-aspartate biosynthesis
Evidence in the reference record: experimental

Summary (from the reference record of this pathway):
General Background: The amino-acid L-aspartate is central to the synthesis of several other amino-acids (see superpathway of lysine, threonine and methionine biosynthesis II), amongst those are L-threonine and L-methionine. Both of these compounds are synthesized from L-homoserine via O-phospho-L-homoserine. The pathway presented here shows the conversion of L-aspartate into O-phospho-L-homoserine. Although this pathway is composed of three catalytic steps, in bacteria and plant, the first (EC 2.7.2.4) and third (EC 1.1.1.3) of these steps are catalyzed by a multifunctional enzyme [PMID 16216875].

Steps:
1. L-aspartate + ATP => L-aspartyl-4-phosphate + ADP (EC 2.7.2.4; ASPARTATEKIN-RXN)
   enzyme: aspartate kinase, encoded by Zm00032ab066950, Zm00032ab083590, Zm00032ab098130, Zm00032ab100820, Zm00032ab146520, Zm00032ab182780, Zm00032ab182790, Zm00032ab182800, Zm00032ab187230, Zm00032ab204590, Zm00032ab305190, Zm00032ab311990, Zm00032ab322240
2. L-aspartyl-4-phosphate + NADPH + H+ <=> L-aspartate 4-semialdehyde + phosphate + NADP+ (EC 1.2.1.11; ASPARTATE-SEMIALDEHYDE-DEHYDROGENASE-RXN)
   enzyme: aspartate-semialdehyde dehydrogenase, encoded by Zm00032ab221790
3. L-aspartate 4-semialdehyde + NAD(P)H + H+ => L-homoserine + NAD(P)+ (EC 1.1.1.3; HOMOSERDEHYDROG-RXN)
   enzyme: homoserine dehydrogenase, encoded by Zm00032ab098130, Zm00032ab100820, Zm00032ab182780, Zm00032ab182790, Zm00032ab182800, Zm00032ab322240, Zm00032ab422630

Genes (15): Zm00032ab066950, Zm00032ab083590, Zm00032ab098130, Zm00032ab100820, Zm00032ab146520, Zm00032ab182780, Zm00032ab182790, Zm00032ab182800, Zm00032ab187230, Zm00032ab204590, Zm00032ab305190, Zm00032ab311990, Zm00032ab322240, Zm00032ab221790, Zm00032ab422630
